# Protein export - Malassezia vespertilionis
KEGG pathway mves03060
Organism: Malassezia vespertilionis (Eukaryotes > Fungi > Basidiomycetes > Malasseziomycetes)
The steps and any description are KEGG's general ones. This genome's genes are matched to them by orthology.
Only part of this genome's gene assignments is listed here.
Class: Genetic Information Processing > Folding, sorting and degradation

Genes
* GET3 (80900211): arsenite/tail-anchored protein-transporting ATPase [K01551; EC 7.3.2.7, 7.3.-.-]
* SEC65 (80902926): signal recognition particle subunit SRP19 [K03105]
* MVES1_002436 (80901943): signal recognition particle subunit SRP9 [K03109]
* KAR2 (80901265): endoplasmic reticulum chaperone BiP [K09490; EC 5.6.1.10]
* SEC63 (80901651): translocation protein SEC63 [K09540]
* MVES1_003977 (80903488): mitochondrial inner membrane protease subunit 1 [K09647; EC 3.4.21.-]
* MVES1_000145 (80899652): mitochondrial inner membrane protease subunit 2 [K09648; EC 3.4.21.-]
* SEC61 (80902149): protein transport protein SEC61 subunit alpha [K10956]
* SEC62 (80901615): translocation protein SEC62 [K12275]
* MVES1_000855 (80900362): signal recognition particle receptor subunit alpha [K13431]
* sgt2 (80902963): small glutamine-rich tetratricopeptide repeat-containing protein alpha [K16365]
